Solute transport > primary active transport > P-type ATPase superfamily > P5 family
Oryza alta, MapMan bin assignment (PLAZA 5.0)

Identifier: 24.1.2.5
Parent bin: Solute transport > primary active transport > P-type ATPase superfamily
Child terms with annotated genes: Solute transport > primary active transport > P-type ATPase superfamily > P5 family > P5-type cation-transporting ATPase (MIA) (2)

Solute transport > primary active transport > P-type ATPase superfamily > P5 family > P5-type cation-transporting ATPase (MIA) (2):
GWHGAZTO083643, GWHGAZTO034762
